Fructose and mannose metabolism - Vagococcus luciliae
KEGG pathway vlc00051
Organism: Vagococcus luciliae (Prokaryotes > Bacteria > Bacilli > Vagococcus)
The steps and any description are KEGG's general ones. This genome's genes are matched to them by orthology.
Class: Metabolism > Carbohydrate metabolism

Reactions
* D-Fructose 6-phosphate <=> D-Mannose 6-phosphate. D-Mannose 6-phosphate <=> D-Fructose 6-phosphate (R00772, EC 5.3.1.8). Catalysed by mannose-6-phosphate isomerase: yvyI (G314FT_19240).
* D-Fructose => D-Fructose 6-phosphate. ATP + D-Fructose <=> ADP + D-Fructose 6-phosphate (R00760, EC 2.7.1.4). Catalysed by fructokinase: gmuE (G314FT_01540).
* D-Fructose 6-phosphate => D-Fructose 1,6-bisphosphate. ATP + D-Fructose 6-phosphate <=> ADP + D-Fructose 1,6-bisphosphate (R00756, EC 2.7.1.11). Catalysed by 6-phosphofructokinase 1: pfkA (G314FT_17230).
* D-Fructose 1,6-bisphosphate => D-Fructose 6-phosphate. D-Fructose 1,6-bisphosphate + H2O <=> D-Fructose 6-phosphate + Orthophosphate (R00762, EC 3.1.3.11). Catalysed by fructose-1,6-bisphosphatase III: fbp (G314FT_00680).
* D-Fructose 1,6-bisphosphate <=> D-Glyceraldehyde 3-phosphate. D-Fructose 1,6-bisphosphate <=> Glycerone phosphate + D-Glyceraldehyde 3-phosphate (R01068, EC 4.1.2.13). Catalysed by fructose-bisphosphate aldolase, class I: fda (G314FT_19410); fructose-bisphosphate aldolase, class II: fba (G314FT_12520).
* D-Glyceraldehyde 3-phosphate <=> Glycerone phosphate (R01015, EC 5.3.1.1). Catalysed by triosephosphate isomerase (TIM): tpiA (G314FT_13070).
* D-Fructose 1-phosphate <=> Glycerone phosphate + D-Glyceraldehyde (R02568, EC 4.1.2.13). Catalysed by fructose-bisphosphate aldolase, class I: fda; fructose-bisphosphate aldolase, class II: fba.
* D-Fructose 1-phosphate => D-Fructose 1,6-bisphosphate. ATP + D-Fructose 1-phosphate <=> ADP + D-Fructose 1,6-bisphosphate (R13203, EC 2.7.1.56). Catalysed by 1-phosphofructokinase: lacC_2 (G314FT_06540).
* D-Fructose => D-Fructose 1-phosphate. Protein N(pi)-phospho-L-histidine + D-Fructose <=> Protein histidine + D-Fructose 1-phosphate (R03232, EC 2.7.1.202). Catalysed by fructose PTS system EIIBC or EIIC component: fruA (G314FT_06550).
* D-Mannose => D-Mannose 6-phosphate. Protein N(pi)-phospho-L-histidine + D-Mannose <=> Protein histidine + D-Mannose 6-phosphate (R02630, EC 2.7.1.191). Catalysed by mannose PTS system EIIA component: G314FT_06260; mannose PTS system EIIAB component: manX_1 (G314FT_18950); mannose PTS system EIIC component: sorA_1 (G314FT_10770), sorA_2 (G314FT_18940); mannose PTS system EIID component: manZ_1 (G314FT_06290), manZ_2 (G314FT_10760), manZ_3 (G314FT_18930).
* D-Sorbitol <=> D-Fructose. D-Sorbitol + NAD+ <=> D-Fructose + NADH + H+ (R00875, EC 1.1.1.14). Catalysed by L-iditol 2-dehydrogenase: G314FT_07390, gatD_1 (G314FT_07400).
* D-Sorbitol => Sorbitol 6-phosphate. Protein N(pi)-phospho-L-histidine + D-Sorbitol <=> Protein histidine + Sorbitol 6-phosphate (R05820, EC 2.7.1.198). Catalysed by glucitol/sorbitol PTS system EIIA component: srlB (G314FT_08070), G314FT_10820; glucitol/sorbitol PTS system EIIB component: srlE (G314FT_08060); glucitol/sorbitol PTS system EIIC component: srlA (G314FT_08050).
* Sorbitol 6-phosphate <=> D-Fructose 6-phosphate. Sorbitol 6-phosphate + NAD+ <=> D-Fructose 6-phosphate + NADH + H+ (R07133, EC 1.1.1.140). Catalysed by sorbitol-6-phosphate 2-dehydrogenase: bacC (G314FT_08020).
* D-Allose 6-phosphate <=> D-Allulose 6-phosphate (R09030, EC 5.3.1.6). Catalysed by ribose 5-phosphate isomerase B: lacA (G314FT_04400).

Compounds on the reference map, across all species
D-Fructose 6-phosphate; D-Fructose; GDP-mannose; Glycerone phosphate; D-Glyceraldehyde 3-phosphate; D-Mannose; (S)-Lactate; L-Sorbose; alpha-D-Glucose; D-Mannose 6-phosphate; GDP-L-fucose; D-Fructose 1,6-bisphosphate; Mannitol; (S)-Lactaldehyde; Mannan; L-Rhamnose; D-Glyceraldehyde; D-Mannose 1-phosphate; D-Mannitol 1-phosphate; beta-D-Fructose 2,6-bisphosphate; D-Sorbitol; L-Rhamnulose; GDP-D-mannuronate; L-Fucose; D-Fructose 1-phosphate; Sorbitol 6-phosphate; L-Fuculose 1-phosphate; L-Rhamnulose 1-phosphate; GDP-4-dehydro-6-deoxy-D-mannose; Fructan; D-Allose; L-Fuconate; L-Fuculose; (Alginate)n; L-Rhamnonate; L-Rhamnofuranose; 1,4-beta-D-Mannan; Sorbose 1-phosphate; D-Allose 6-phosphate; GDP-6-deoxy-D-talose; L-Fucose 1-phosphate; L-Rhamnono-1,4-lactone; GDP-6-deoxy-D-mannose; beta-D-Fructose 2-phosphate; 2-Dehydro-3-deoxy-L-fuconate; 2-Dehydro-3-deoxy-L-rhamnonate; (beta-D-Mannuronate)n; Oligouronide with 4-deoxy-alpha-L-erythro-hex-4-enopyranuronosyl group; ADP-mannose; 2-(alpha-D-Mannosyl)-3-phosphoglycerate; 2-O-(alpha-D-Mannosyl)-D-glycerate; L-Fucono-1,5-lactone; D-Allulose 6-phosphate; 2,4-Diketo-3-deoxy-L-fuconate; beta-L-Fucopyranose

Related pathways
* Glycolysis / Gluconeogenesis; Galactose metabolism; Ascorbate and aldarate metabolism; Amino sugar and nucleotide sugar metabolism; Pyruvate metabolism
